A KEGG organism pathway
Organism: Bradyrhizobium yuanmingense CB1024 (Prokaryotes > Bacteria > Alphaproteobacteria > Hyphomicrobiales)
Genes are placed on KEGG's reference pathway by orthology. The organism may not use every step.
Only part of this genome's gene assignments is listed here.

Reactions:
- 2-Oxo-2,3-dihydrofuran-5-acetate => 3-Oxoadipate. 2-Oxo-2,3-dihydrofuran-5-acetate + H2O <=> 3-Oxoadipate (R02991, EC 3.1.1.24). Catalysed by 3-oxoadipate enol-lactonase: pcaD (N2605_22070).
- Cyclohexane-1-carboxylate => trans-4-Hydroxycyclohexanecarboxylate. Cyclohexane-1-carboxylate + 2 Reduced ferredoxin + Oxygen + 2 H+ <=> trans-4-Hydroxycyclohexanecarboxylate + 2 Oxidized ferredoxin + H2O (R13327, EC 1.14.15.40). Catalysed by ferredoxin, 2Fe-2S: N2605_32785.
- 3-Oxoadipyl-CoA => Succinyl-CoA + Acetyl-CoA. Succinyl-CoA + Acetyl-CoA <=> CoA + 3-Oxoadipyl-CoA (R00829, EC 2.3.1.174). Catalysed by 3-oxoadipyl-CoA thiolase: pcaF (N2605_33465).
- 3,4-Dihydroxybenzoate => 3-Carboxy-cis,cis-muconate. 3,4-Dihydroxybenzoate + Oxygen <=> 3-Carboxy-cis,cis-muconate (R01631, EC 1.13.11.3). Catalysed by protocatechuate 3,4-dioxygenase, beta subunit: pcaH (N2605_04625), pcaH (N2605_33455).
- 4-Hydroxybenzoate <=> 3,4-Dihydroxybenzoate. 4-Hydroxybenzoate + Oxygen + NADPH + H+ <=> 3,4-Dihydroxybenzoate + NADP+ + H2O (R01298, EC 1.14.13.2). Catalysed by p-hydroxybenzoate 3-monooxygenase: pobA (N2605_04645).
- Pimeloyl-CoA => 6-Carboxyhex-2-enoyl-CoA. Pimeloyl-CoA + NAD+ <=> 6-Carboxyhex-2-enoyl-CoA + NADH + H+ (R05311, EC 1.3.1.62). Catalysed by pimeloyl-CoA dehydrogenase small subunit: pimD (N2605_30040).

The pathway described above: Benzoate degradation - Bradyrhizobium yuanmingense CB1024
KEGG pathway byu00362
Class: Metabolism > Xenobiotics biodegradation and metabolism
